Organism: Microvirga lotononidis. Proteins placed by automatic annotation (unreviewed entries).

Sub-pathway: L-valine from pyruvate
Step 1 of 4: acetolactate synthase (EC 2.2.1.6). Genes: MicloDRAFT_00046270 (I4YVQ8), MicloDRAFT_00046250 (U5FCG2)
  2 pyruvate + H(+) = (2S)-2-acetolactate + CO2 [RHEA:25249]
Step 2 of 4: ketol-acid reductoisomerase (NADP(+)) (EC 1.1.1.86); ketol-acid reductoisomerase [NAD(P)(+)] (EC 1.1.1.383). Genes: ilvC (MicloDRAFT_00046290, I4YVR0)
  (2R)-2,3-dihydroxy-3-methylbutanoate + NADP(+) = (2S)-2-acetolactate + NADPH + H(+) [RHEA:22068]
  (2R,3R)-2,3-dihydroxy-3-methylpentanoate + NADP(+) = (S)-2-ethyl-2-hydroxy-3-oxobutanoate + NADPH + H(+) [RHEA:13493]
Step 3 of 4: dihydroxy-acid dehydratase (EC 4.2.1.9). Genes: ilvD (MicloDRAFT_00052590, I4YKQ3)
  (2R)-2,3-dihydroxy-3-methylbutanoate = 3-methyl-2-oxobutanoate + H2O [RHEA:24809]
  (2R,3R)-2,3-dihydroxy-3-methylpentanoate = (S)-3-methyl-2-oxopentanoate + H2O [RHEA:27694]
Step 3 of 4: dihydroxy-acid dehydratase (EC 4.2.1.9). Genes: ilvD (MicloDRAFT_00044030, I4YV37)
  (2R,3R)-2,3-dihydroxy-3-methylpentanoate = (S)-3-methyl-2-oxopentanoate + H2O [RHEA:27694]
  (2R)-2,3-dihydroxy-3-methylbutanoate = 3-methyl-2-oxobutanoate + H2O [RHEA:24809]
Step 4 of 4: branched-chain-amino-acid transaminase (EC 2.6.1.42). Genes: ilvE (MicloDRAFT_00065740, I4YPF3)
  L-isoleucine + 2-oxoglutarate = (S)-3-methyl-2-oxopentanoate + L-glutamate [RHEA:24801]
  L-valine + 2-oxoglutarate = 3-methyl-2-oxobutanoate + L-glutamate [RHEA:24813]
  L-leucine + 2-oxoglutarate = 4-methyl-2-oxopentanoate + L-glutamate [RHEA:18321]

Pathway: L-valine biosynthesis (amino-acid biosynthesis) in Microvirga lotononidis.
